Butanoate metabolism - Phlebotomus papatasi
KEGG pathway ppap00650
Organism: Phlebotomus papatasi (Eukaryotes > Animals > Insects > Diptera)
Projected from a reference pathway through KEGG orthologs, so not all of it need apply to this organism.
Only part of this genome's gene assignments is listed here.
Class: Metabolism > Carbohydrate metabolism

GABA (gamma-Aminobutyrate) shunt (module M00027, complete in this genome)
1. L-Glutamate => 4-Aminobutanoate. L-Glutamate <=> 4-Aminobutanoate + CO2 (R00261, EC 4.1.1.15). Catalysed by glutamate decarboxylase: Gad1 (129804462).
2. 4-Aminobutanoate <=> Succinate semialdehyde. 4-Aminobutanoate + 2-Oxoglutarate <=> Succinate semialdehyde + L-Glutamate (R01648, EC 2.6.1.19). Catalysed by 4-aminobutyrate aminotransferase / (S)-3-amino-2-methylpropionate transaminase: Gabat (129804466).
3. Succinate semialdehyde => Succinate. Succinate semialdehyde + NAD+ + H2O <=> Succinate + NADH + H+ (R00713, EC 1.2.1.24). Catalysed by succinate-semialdehyde dehydrogenase: Ssadh (129798900).

Further reactions
  Acetoacetyl-CoA + Acetyl-CoA => (S)-3-Hydroxy-3-methylglutaryl-CoA. (S)-3-Hydroxy-3-methylglutaryl-CoA + CoA <=> Acetyl-CoA + H2O + Acetoacetyl-CoA (R01978, EC 2.3.3.10). Catalysed by hydroxymethylglutaryl-CoA synthase: 129801654.
  (S)-3-Hydroxy-3-methylglutaryl-CoA => Acetoacetate + Acetyl-CoA. (S)-3-Hydroxy-3-methylglutaryl-CoA <=> Acetyl-CoA + Acetoacetate (R01360, EC 4.1.3.4). Catalysed by hydroxymethylglutaryl-CoA lyase: 129806195.
  Acetoacetate <=> Acetoacetyl-CoA. Succinyl-CoA + Acetoacetate <=> Succinate + Acetoacetyl-CoA (R00410, EC 2.8.3.5). Catalysed by 3-oxoacid CoA-transferase: SCOT (129804416).
  Butanoyl-CoA => Crotonoyl-CoA. Butanoyl-CoA + FAD <=> FADH2 + Crotonoyl-CoA (R01175, EC 1.3.8.1). Catalysed by butyryl-CoA dehydrogenase: 129806122.
  Crotonoyl-CoA <=> (S)-3-Hydroxybutanoyl-CoA. (S)-3-Hydroxybutanoyl-CoA <=> Crotonoyl-CoA + H2O (R03026, EC 4.2.1.17). Catalysed by enoyl-CoA hydratase: Echs1 (129802237); enoyl-CoA hydratase / long-chain 3-hydroxyacyl-CoA dehydrogenase: Mtpalpha (129806535).
  2-Oxoglutarate => 2-Hydroxyglutarate. 2-Hydroxyglutarate + FAD <=> 2-Oxoglutarate + FADH2 (R03534, EC 1.1.99.2). Catalysed by 2-hydroxyglutarate dehydrogenase: L2HGDH (129804288).

Modules complete in this genome
  GABA (gamma-Aminobutyrate) shunt (M00027)
